Pathway: Glycerophospholipid metabolism - Cotesia glomerata
KEGG pathway cglo00564
Organism: Cotesia glomerata (Eukaryotes > Animals > Insects > Hymenoptera)
The steps and any description are KEGG's general ones. This genome's genes are matched to them by orthology.
Only part of this genome's gene assignments is listed here.
Class: Metabolism > Lipid metabolism

[Phosphatidylcholine (PC) biosynthesis, choline => PC (module M00090, complete in this genome)]
1. Choline => Choline phosphate. ATP + Choline <=> ADP + Choline phosphate (R01021, EC 2.7.1.32). Catalysed by choline/ethanolamine kinase: 123261794.
2. Choline phosphate => CDP-choline. CTP + Choline phosphate <=> Diphosphate + CDP-choline (R01890, EC 2.7.7.15). Catalysed by choline-phosphate cytidylyltransferase: 123272345.
3. CDP-choline => Phosphatidylcholine. CDP-choline + 1,2-Diacyl-sn-glycerol <=> CMP + Phosphatidylcholine (R01321, EC 2.7.8.2). Catalysed by choline/ethanolamine phosphotransferase: bbc (123271547).

[Phosphatidylethanolamine (PE) biosynthesis, ethanolamine => PE (module M00092, complete in this genome)]
1. Ethanolamine => Ethanolamine phosphate. ATP + Ethanolamine <=> ADP + Ethanolamine phosphate (R01468, EC 2.7.1.82). Catalysed by ethanolamine kinase: eas (123270475); choline/ethanolamine kinase: 123261794.
2. Ethanolamine phosphate => CDP-ethanolamine. CTP + Ethanolamine phosphate <=> Diphosphate + CDP-ethanolamine (R02038, EC 2.7.7.14). Catalysed by ethanolamine-phosphate cytidylyltransferase: Pect (123269812).
3. CDP-ethanolamine => Phosphatidylethanolamine. CDP-ethanolamine + 1,2-Diacyl-sn-glycerol <=> CMP + Phosphatidylethanolamine (R02057, EC 2.7.8.1). Catalysed by ethanolaminephosphotransferase: 123259768; choline/ethanolamine phosphotransferase: bbc.

[Phosphatidylethanolamine (PE) biosynthesis, PA => PS => PE (module M00093, partly present)]
1. Phosphatidate => CDP-diacylglycerol. CTP + Phosphatidate <=> Diphosphate + CDP-diacylglycerol (R01799, EC 2.7.7.41). Catalysed by phosphatidate cytidylyltransferase: Cds (123271075).
2. CDP-diacylglycerol => Phosphatidylserine. Reaction R01800.
3. Phosphatidylserine => Phosphatidylethanolamine. Phosphatidylserine <=> Phosphatidylethanolamine + CO2 (R02055, EC 4.1.1.65). Catalysed by phosphatidylserine decarboxylase: Pisd (123262027).

[Further reactions]
  Choline => Acetylcholine. Acetyl-CoA + Choline <=> CoA + Acetylcholine (R01023, EC 2.3.1.6). Catalysed by choline O-acetyltransferase: ChAT (123264461).
  Acetylcholine => Choline. Acetylcholine + H2O <=> Choline + Acetate (R01026, EC 3.1.1.7). Catalysed by acetylcholinesterase: 123260561.
  Phosphatidylcholine => Phosphatidate. Phosphatidylcholine + H2O <=> Phosphatidate + Choline (R01310, EC 3.1.4.4). Catalysed by phospholipase D1/2: Pld (123260305); phospholipase D3/4: 123267605.
  Phosphatidate => 1,2-Diacyl-sn-glycerol. Phosphatidate + H2O <=> 1,2-Diacyl-sn-glycerol + Orthophosphate (R02239, EC 3.1.3.4). Catalysed by phospholipid phosphatase: 123270192, 123270629; phosphatidate phosphatase LPIN: Lpin (123274176); diacylglycerol diphosphate phosphatase / phosphatidate phosphatase: 123271467.
  1,2-Diacyl-sn-glycerol => Phosphatidate. ATP + 1,2-Diacyl-sn-glycerol <=> ADP + Phosphatidate (R02240, EC 2.7.1.107). Catalysed by diacylglycerol kinase (ATP): Dgkepsilon (123268814), 123271006.
  Phosphatidylcholine => 1-Acyl-sn-glycero-3-phosphocholine. Phosphatidylcholine + H2O <=> 1-Acyl-sn-glycero-3-phosphocholine + Fatty acid (R01315, EC 3.1.1.4). Catalysed by calcium-independent phospholipase A2: iPLA2-VIA (123268379).
  1-Acyl-sn-glycero-3-phosphocholine => Phosphatidylcholine. Acyl-CoA + 1-Acyl-sn-glycero-3-phosphocholine <=> CoA + Phosphatidylcholine (R01318, EC 2.3.1.23). Catalysed by lysophosphatidylcholine acyltransferase / lyso-PAF acetyltransferase: LPCAT (123266206); lysophospholipid acyltransferase 5: nes (123269097).
  1-Acyl-sn-glycero-3-phosphocholine => sn-Glycero-3-phosphocholine. 1-Acyl-sn-glycero-3-phosphocholine + H2O <=> sn-Glycero-3-phosphocholine + Fatty acid (R02746, EC 3.1.1.5). Catalysed by lysophospholipase III: 123266841; lysophospholipid hydrolase: sws (123271160).
  sn-Glycero-3-phosphocholine => sn-Glycerol 3-phosphate + Choline. sn-Glycero-3-phosphocholine + H2O <=> Choline + sn-Glycerol 3-phosphate (R01030, EC 3.1.4.2). Catalysed by glycerophosphocholine phosphodiesterase GPCPD1: 123272750.
  Glycerone phosphate => Acylglycerone phosphate. Acyl-CoA + Glycerone phosphate <=> CoA + Acylglycerone phosphate (R01013, EC 2.3.1.42). Catalysed by glyceronephosphate O-acyltransferase: Dhap-at (123272064).
  1-Acyl-sn-glycerol 3-phosphate => Phosphatidate. Phosphatidate + CoA <=> 1-Acyl-sn-glycerol 3-phosphate + Acyl-CoA (R02241, EC 2.3.1.51). Catalysed by lysocardiolipin and lysophospholipid acyltransferase: 123259287; lysophosphatidic acid acyltransferase / lysophosphatidylinositol acyltransferase: 123259188.
  sn-Glycerol 3-phosphate <=> Glycerone phosphate. sn-Glycerol 3-phosphate + FAD <=> Glycerone phosphate + FADH2 (R00848, EC 1.1.5.3). Catalysed by glycerol-3-phosphate dehydrogenase: Gpo1 (123274475).
  sn-Glycerol 3-phosphate => 1-Acyl-sn-glycerol 3-phosphate. sn-Glycerol 3-phosphate + Acyl-CoA <=> 1-Acyl-sn-glycerol 3-phosphate + CoA (R00851, EC 2.3.1.15). Catalysed by glycerol-3-phosphate O-acyltransferase 1/2: mino (123271328); glycerol-3-phosphate O-acyltransferase 3/4: Gpat4 (123262766).
  Phosphatidylcholine => Phosphatidylserine. Phosphatidylcholine + L-Serine <=> Phosphatidylserine + Choline (R07377). Catalysed by phosphatidylserine synthase 1: l(3)77CDf (123264417).
  2-Acyl-sn-glycero-3-phosphocholine => sn-Glycero-3-phosphocholine. 2-Acyl-sn-glycero-3-phosphocholine + H2O <=> sn-Glycero-3-phosphocholine + Fatty acid (R02747, EC 3.1.1.5). Catalysed by lysophospholipase II: Apt1 (123274470); lysophospholipid hydrolase: sws.
  Phosphatidylethanolamine => Phosphatidate. Phosphatidylethanolamine + H2O <=> Ethanolamine + Phosphatidate (R02051, EC 3.1.4.4). Catalysed by phospholipase D1/2: Pld; phospholipase D3/4: 123267605.
  Phosphatidylethanolamine => Ethanolamine phosphate + 1,2-Diacyl-sn-glycerol. Phosphatidylethanolamine + H2O <=> 1,2-Diacyl-sn-glycerol + Ethanolamine phosphate (R02052, EC 3.1.4.62). Catalysed by sphingomyelin synthase / ceramide phosphoethanolamine synthase / phosphatidylethanolamine phospholipase C: 123270388; ceramide phosphoethanolamine synthase / phosphatidylethanolamine phospholipase C: SMSr (123265638).
  Ethanolamine phosphate => Acetaldehyde. Ethanolamine phosphate + H2O <=> Acetaldehyde + Ammonia + Orthophosphate (R00748, EC 4.2.3.2). Catalysed by ethanolamine-phosphate phospho-lyase: 123259643.
  Phosphatidylethanolamine => 1-Acyl-sn-glycero-3-phosphoethanolamine. Phosphatidylethanolamine + H2O <=> 1-Acyl-sn-glycero-3-phosphoethanolamine + Fatty acid (R02053, EC 3.1.1.4). Catalysed by calcium-independent phospholipase A2: iPLA2-VIA.
  1-Acyl-sn-glycero-3-phosphoethanolamine => sn-Glycero-3-phosphoethanolamine. 1-Acyl-sn-glycero-3-phosphoethanolamine + H2O <=> Fatty acid + sn-Glycero-3-phosphoethanolamine (R03416, EC 3.1.1.5). Catalysed by lysophospholipid hydrolase: sws.
  sn-Glycero-3-phosphoethanolamine => Ethanolamine + sn-Glycerol 3-phosphate. sn-Glycero-3-phosphoethanolamine + H2O <=> Ethanolamine + sn-Glycerol 3-phosphate (R01470, EC 3.1.4.2). Catalysed by glycerophosphocholine phosphodiesterase GPCPD1: 123272750.
  1-Acyl-sn-glycero-3-phosphoethanolamine => Phosphatidylethanolamine. Phosphatidylethanolamine + CoA <=> 1-Acyl-sn-glycero-3-phosphoethanolamine + Acyl-CoA (R04480, EC 2.3.1.23). Catalysed by lysophospholipid acyltransferase 5: nes.
  2-Acyl-sn-glycero-3-phosphoethanolamine => sn-Glycero-3-phosphoethanolamine. 2-Acyl-sn-glycero-3-phosphoethanolamine + H2O <=> Fatty acid + sn-Glycero-3-phosphoethanolamine (R03417, EC 3.1.1.5). Catalysed by lysophospholipase II: Apt1; lysophospholipid hydrolase: sws.
  CDP-diacylglycerol => Phosphatidylglycerophosphate. CDP-diacylglycerol + sn-Glycerol 3-phosphate <=> CMP + Phosphatidylglycerophosphate (R01801, EC 2.7.8.5). Catalysed by CDP-diacylglycerol---glycerol-3-phosphate 3-phosphatidyltransferase: PGS1 (123269341).
  CDP-diacylglycerol + Phosphatidylglycerol => Cardiolipin. Phosphatidylglycerol + CDP-diacylglycerol <=> Cardiolipin + CMP (R02030, EC 2.7.8.41). Catalysed by cardiolipin synthase (CMP-forming): CLS (123271451).
  Monolysocardiolipin => Cardiolipin. Acyl-CoA + Monolysocardiolipin <=> CoA + Cardiolipin (R09037, EC 2.3.1.-). Catalysed by monolysocardiolipin acyltransferase: Taz (123266237); lysocardiolipin and lysophospholipid acyltransferase: 123259287.
  CDP-diacylglycerol => 1-Phosphatidyl-D-myo-inositol. CDP-diacylglycerol + myo-Inositol <=> CMP + 1-Phosphatidyl-D-myo-inositol (R01802, EC 2.7.8.11). Catalysed by CDP-diacylglycerol--inositol 3-phosphatidyltransferase: Pis (123262838).
  1-Acylglycerophosphoinositol => 1-Phosphatidyl-D-myo-inositol. Acyl-CoA + 1-Acylglycerophosphoinositol <=> CoA + 1-Phosphatidyl-D-myo-inositol (R09034, EC 2.3.1.-). Catalysed by lysocardiolipin and lysophospholipid acyltransferase: 123259287; lysophospholipid acyltransferase 7: frj (123269996); lysophosphatidic acid acyltransferase / lysophosphatidylinositol acyltransferase: 123259188.
  1-Acyl-sn-glycero-3-phosphoserine => Phosphatidylserine. Acyl-CoA + 1-Acyl-sn-glycero-3-phosphoserine <=> CoA + Phosphatidylserine (R09035, EC 2.3.1.-). Catalysed by lysophospholipid acyltransferase 5: nes.
  1-Acyl-sn-glycero-3-phosphoglycerol => Phosphatidylglycerol. Acyl-CoA + 1-Acyl-sn-glycero-3-phosphoglycerol <=> CoA + Phosphatidylglycerol (R09036, EC 2.3.1.-). Catalysed by lysophosphatidylcholine acyltransferase / lyso-PAF acetyltransferase: LPCAT; lysocardiolipin and lysophospholipid acyltransferase: 123259287; lysophosphatidylglycerol acyltransferase 1: 123261579.

[Modules complete in this genome]
  Phosphatidylcholine (PC) biosynthesis, choline => PC (M00090)
  Phosphatidylethanolamine (PE) biosynthesis, ethanolamine => PE (M00092)
